Alpha-ribazole biosynthesis in Jiangella ureilytica

Class: Nucleoside biosynthesis. Proteins placed by automatic annotation (unreviewed entries).

Sub-pathway: alpha-ribazole from 5,6-dimethylbenzimidazole
Step 1 of 2: nicotinate-nucleotide--dimethylbenzimidazole phosphoribosyltransferase (EC 2.4.2.21). Genes: cobT (E1212_24505, A0A4R4RFT7)
  5,6-dimethylbenzimidazole + nicotinate beta-D-ribonucleotide = alpha-ribazole 5'-phosphate + nicotinate + H(+) [RHEA:11196]
